# Starch and sucrose metabolism - Solobacterium moorei
KEGG pathway smoe00500
Organism: Solobacterium moorei (Prokaryotes > Bacteria > other Bacillota > Solobacterium)
Derived from the reference map by orthology, which does not show that the pathway is active here.
Class: Metabolism > Carbohydrate metabolism

## Glycogen biosynthesis, glucose-1P => glycogen/starch (module M00854, complete in this genome)
1. D-Glucose 1-phosphate => UDP-glucose. Reaction R00289. No gene is listed for this step.
2. UDP-glucose => Amylose. Reaction R00292. No gene is listed for this step.
3. From the substrate of step 1: D-Glucose 1-phosphate => ADP-glucose. ATP + D-Glucose 1-phosphate <=> Diphosphate + ADP-glucose (R00948, EC 2.7.7.27). Catalysed by glucose-1-phosphate adenylyltransferase: glgD (RGT18_21780), RGT18_21790.
4. ADP-glucose => Amylose. ADP-glucose + Amylose <=> ADP + Amylose (R02421, EC 2.4.1.21). Catalysed by starch synthase: glgA (RGT18_21770).
5. Amylose <=> Starch (R02110, EC 2.4.1.18). Catalysed by 1,4-alpha-glucan branching enzyme: glgB (RGT18_21880).

## Glycogen degradation, glycogen => glucose-6P (module M00855, complete in this genome)
1. Starch => D-Glucose 1-phosphate. Starch + Orthophosphate <=> Amylose + D-Glucose 1-phosphate (R02111, EC 2.4.1.1). Catalysed by glycogen phosphorylase: glgP (RGT18_03340); 4-alpha-glucanotransferase: malQ (RGT18_03350); pullulanase: pulA (RGT18_21870).
2. D-Glucose 1-phosphate <=> D-Glucose 6-phosphate (R08639, EC 5.4.2.2). Catalysed by phosphoglucomutase: RGT18_12200, RGT18_21890.

## Further reactions
* D-Glucose => D-Glucose 6-phosphate. ATP + D-Glucose <=> ADP + D-Glucose 6-phosphate (R00299, EC 2.7.1.2). Catalysed by glucokinase: RGT18_10920.
* D-Glucose 6-phosphate <=> D-Fructose 6-phosphate (R00771, EC 5.3.1.9). Catalysed by glucose-6-phosphate isomerase: RGT18_07720.
* alpha,alpha'-Trehalose 6-phosphate => D-Glucose + D-Glucose 6-phosphate. H2O + alpha,alpha'-Trehalose 6-phosphate <=> D-Glucose + D-Glucose 6-phosphate (R00837, EC 3.2.1.122). Catalysed by maltose-6'-phosphate glucosidase: RGT18_14260.
* alpha,alpha-Trehalose => alpha,alpha'-Trehalose 6-phosphate. alpha,alpha-Trehalose + Protein N(pi)-phospho-L-histidine <=> alpha,alpha'-Trehalose 6-phosphate + Protein histidine (R02780, EC 2.7.1.201). Catalysed by sugar PTS system EIIA component: RGT18_12610, RGT18_18330.
* Cellobiose => 6-Phospho-beta-D-glucosyl-(1,4)-D-glucose. Protein N(pi)-phospho-L-histidine + Cellobiose <=> Protein histidine + 6-Phospho-beta-D-glucosyl-(1,4)-D-glucose (R11172, EC 2.7.1.205). Catalysed by cellobiose PTS system EIIA component: RGT18_02030, RGT18_22140; cellobiose PTS system EIIB component: RGT18_01940, RGT18_22120; cellobiose PTS system EIIC component: celB (RGT18_01950), RGT18_22130.
* Starch <=> Dextrin + Maltose (R02112, EC 3.2.1.1). Catalysed by alpha-amylase: amyS (RGT18_20160).
* Maltose => Maltose 6'-phosphate. Protein N(pi)-phospho-L-histidine + Maltose <=> Protein histidine + Maltose 6'-phosphate (R04111, EC 2.7.1.208). Catalysed by sugar PTS system EIIA component: RGT18_12610, RGT18_18330; maltose/glucose PTS system EIICB component: RGT18_14270, RGT18_25160.
* Maltose 6'-phosphate => D-Glucose + D-Glucose 6-phosphate. H2O + Maltose 6'-phosphate <=> D-Glucose + D-Glucose 6-phosphate (R00838, EC 3.2.1.122). Catalysed by maltose-6'-phosphate glucosidase: RGT18_14260.
* Maltose => D-Glucose + Amylose. Amylose + n D-Glucose <=> n Maltose (R05196, EC 2.4.1.25). Catalysed by 4-alpha-glucanotransferase: malQ.
* Maltodextrin => Maltose. Maltodextrin + H2O <=> Maltose (R11262, EC 3.2.1.1). Catalysed by alpha-amylase: amyS.
* Sucrose => D-Glucose + D-Fructose. Sucrose + H2O <=> D-Fructose + D-Glucose (R00801, EC 3.2.1.26). Catalysed by beta-fructofuranosidase: RGT18_10280.
* D-Fructose => D-Fructose 6-phosphate. ATP + D-Fructose <=> ADP + D-Fructose 6-phosphate (R00760, EC 2.7.1.4). Catalysed by fructokinase: RGT18_04140.
* Sucrose => Sucrose 6-phosphate. Sucrose + Protein N(pi)-phospho-L-histidine <=> Sucrose 6-phosphate + Protein histidine (R00811, EC 2.7.1.211). Catalysed by sucrose PTS system EIIBCA or EIIBC component: RGT18_02330, RGT18_12590.
* Sucrose 6-phosphate => D-Fructose + D-Glucose 6-phosphate. Sucrose 6-phosphate + H2O <=> D-Fructose + D-Glucose 6-phosphate (R03921, EC 3.2.1.26). Catalysed by beta-fructofuranosidase: RGT18_10280.

## Modules complete in this genome
* Glycogen degradation, glycogen => glucose-6P (M00855)
* Glycogen biosynthesis, glucose-1P => glycogen/starch (M00854)
